Pathway: Other glycan degradation - Enterobacter huaxiensis
KEGG pathway ehu00511
Organism: Enterobacter huaxiensis (Prokaryotes > Bacteria > Enterobacteria > Enterobacter)
Genes are placed on KEGG's reference pathway by orthology. The organism may not use every step.
Class: Metabolism > Glycan biosynthesis and metabolism

Genes:
- D5067_0017650: beta-galactosidase [K01190; EC 3.2.1.23]
- D5067_0020535: family 20 glycosylhydrolase [K12373; EC 3.2.1.52]
- D5067_0006480: N(4)-(beta-N-acetylglucosaminyl)-L-asparaginase [K01444; EC 3.5.1.26]
